CTP biosynthesis via de novo pathway in Mycolicibacterium madagascariense

Class: Pyrimidine metabolism. Proteins placed by automatic annotation (unreviewed entries).

Sub-pathway: UDP from UMP (UMPK route)
Step 1 of 1: UMP kinase (EC 2.7.4.22). Genes: pyrH (MMAD_22040, A0A7I7XFE1)
  UMP + ATP = UDP + ADP [RHEA:24400]

Sub-pathway: CTP from UDP
Step 2 of 2: CTP synthase (glutamine hydrolyzing) (EC 6.3.4.2). Genes: pyrG (MMAD_32500, A0A7I7XIN2)
  UTP + L-glutamine + ATP + H2O = CTP + L-glutamate + ADP + phosphate + 2 H(+) [RHEA:26426]
  UTP + NH4(+) + ATP = CTP + ADP + phosphate + 2 H(+) [RHEA:16597]
  L-glutamine + H2O = L-glutamate + NH4(+) [RHEA:15889]
